EMBL GEMs Geofilum rubicundum JCM 15548: 4 hydroxyphenylacetate catabolism
Organism: Geofilum rubicundum JCM 15548
3 reactions and 2 genes.
The model file names no subsystems; reactions are grouped by the subsystem or pathway that their identifiers have in BiGG, VMH, KEGG or MetaCyc, so a group may be only a fragment of its pathway.

reaction | equation | compartment | EC | gene rule | PMID
3 4 dihydroxyphenylacetate 2 3 dioxygenase | O2 + 3-4-Dihydroxyphenylacetate → H+ + 2-Hydroxy-5-carboxymethylmuconate-Semialdehyde | cytosol | 1.13.11.15 | WP_062125384.1 | -
4 carboxy 2 hydroxymuconate 6 semialdehyde dehydrogenase | H2O + Nicotinamide adenine dinucleotide + 2-Hydroxy-5-carboxymethylmuconate-Semialdehyde → 2 H+ + Nicotinamide adenine dinucleotide - reduced + 5-Carboxymethyl-2-hydroxymuconate | cytosol | 1.2.1.60 | - | -
5 carboxy 2 oxohept 3 enedioate decarboxylation | H+ + 5-Carboxy-2-oxohept-3-enedioate → CO2 + 2-Hydroxyhepta-2-4-dienedioate | cytosol | - | WP_062128563.1 | -